Organism: Zalophus californianus. Proteins placed by automatic annotation (unreviewed entries).

Member: medium-chain acyl-CoA dehydrogenase (EC 1.3.8.7). Genes: ACADM (A0A6J2EKF3)
  hexanoyl-CoA + oxidized [electron-transfer flavoprotein] + H(+) = (2E)-hexenoyl-CoA + reduced [electron-transfer flavoprotein] [RHEA:43464]
  oxidized [electron-transfer flavoprotein] + hexadecanoyl-CoA + H(+) = (2E)-hexadecenoyl-CoA + reduced [electron-transfer flavoprotein] [RHEA:43448]
  tetradecanoyl-CoA + oxidized [electron-transfer flavoprotein] + H(+) = (2E)-tetradecenoyl-CoA + reduced [electron-transfer flavoprotein] [RHEA:47316]
  dodecanoyl-CoA + oxidized [electron-transfer flavoprotein] + H(+) = (2E)-dodecenoyl-CoA + reduced [electron-transfer flavoprotein] [RHEA:47296]
  a medium-chain 2,3-saturated fatty acyl-CoA + oxidized [electron-transfer flavoprotein] + H(+) = a medium-chain (2E)-enoyl-CoA + reduced [electron-transfer flavoprotein] [RHEA:14477]
  pentanoyl-CoA + oxidized [electron-transfer flavoprotein] + H(+) = (2E)-pentenoyl-CoA + reduced [electron-transfer flavoprotein] [RHEA:43456]
  decanoyl-CoA + oxidized [electron-transfer flavoprotein] + H(+) = (2E)-decenoyl-CoA + reduced [electron-transfer flavoprotein] [RHEA:48176]
  octanoyl-CoA + oxidized [electron-transfer flavoprotein] + H(+) = (2E)-octenoyl-CoA + reduced [electron-transfer flavoprotein] [RHEA:48180]
Member: long-chain-acyl-CoA dehydrogenase (EC 1.3.8.8). Genes: ACADL (A0A6J2CJV1)
  hexanoyl-CoA + oxidized [electron-transfer flavoprotein] + H(+) = (2E)-hexenoyl-CoA + reduced [electron-transfer flavoprotein] [RHEA:43464]
  tetradecanoyl-CoA + oxidized [electron-transfer flavoprotein] + H(+) = (2E)-tetradecenoyl-CoA + reduced [electron-transfer flavoprotein] [RHEA:47316]
  oxidized [electron-transfer flavoprotein] + hexadecanoyl-CoA + H(+) = (2E)-hexadecenoyl-CoA + reduced [electron-transfer flavoprotein] [RHEA:43448]
  dodecanoyl-CoA + oxidized [electron-transfer flavoprotein] + H(+) = (2E)-dodecenoyl-CoA + reduced [electron-transfer flavoprotein] [RHEA:47296]
  decanoyl-CoA + oxidized [electron-transfer flavoprotein] + H(+) = (2E)-decenoyl-CoA + reduced [electron-transfer flavoprotein] [RHEA:48176]
  octanoyl-CoA + oxidized [electron-transfer flavoprotein] + H(+) = (2E)-octenoyl-CoA + reduced [electron-transfer flavoprotein] [RHEA:48180]
  a long-chain 2,3-saturated fatty acyl-CoA + oxidized [electron-transfer flavoprotein] + H(+) = a long-chain (2E)-enoyl-CoA + reduced [electron-transfer flavoprotein] [RHEA:17721]
  octadecanoyl-CoA + oxidized [electron-transfer flavoprotein] + H(+) = (2E)-octadecenoyl-CoA + reduced [electron-transfer flavoprotein] [RHEA:47240]
  oxidized [electron-transfer flavoprotein] + (9Z)-octadecenoyl-CoA + H(+) = (2E,9Z)-octadecadienoyl-CoA + reduced [electron-transfer flavoprotein] [RHEA:47300]
  eicosanoyl-CoA + oxidized [electron-transfer flavoprotein] + H(+) = (2E)-eicosenoyl-CoA + reduced [electron-transfer flavoprotein] [RHEA:47236]
  docosanoyl-CoA + oxidized [electron-transfer flavoprotein] + H(+) = (2E)-docosenoyl-CoA + reduced [electron-transfer flavoprotein] [RHEA:47228]
  (5Z)-tetradecenoyl-CoA + oxidized [electron-transfer flavoprotein] + H(+) = (2E,5Z)-tetradecadienoyl-CoA + reduced [electron-transfer flavoprotein] [RHEA:47448]
  tetracosanoyl-CoA + oxidized [electron-transfer flavoprotein] + H(+) = (2E)-tetracosenoyl-CoA + reduced [electron-transfer flavoprotein] [RHEA:47232]

Pathway: mitochondrial fatty acid beta-oxidation (lipid metabolism) in Zalophus californianus.
